Valine, leucine and isoleucine biosynthesis - Kutzneria albida
KEGG pathway kal00290
Organism: Kutzneria albida (Prokaryotes > Bacteria > Actinomycetota > Kutzneria)
Projected from a reference pathway through KEGG orthologs, so not all of it need apply to this organism.
Class: Metabolism > Amino acid metabolism

Valine/isoleucine biosynthesis, pyruvate => valine / 2-oxobutanoate => isoleucine (module M00019, complete in this genome)
Step 1: Pyruvate => (S)-2-Acetolactate. (S)-2-Acetolactate + CO2 <=> 2 Pyruvate (R00226, EC 2.2.1.6). Catalysed by acetolactate synthase I/II/III large subunit: KALB_7417, KALB_2767; acetolactate synthase I/III small subunit: KALB_7416.
Step 2: (S)-2-Acetolactate <=> 3-Hydroxy-3-methyl-2-oxobutanoic acid (R05071, EC 1.1.1.86). Catalysed by ketol-acid reductoisomerase: KALB_7415.
Step 3: 3-Hydroxy-3-methyl-2-oxobutanoic acid <=> (R)-2,3-Dihydroxy-3-methylbutanoate. (R)-2,3-Dihydroxy-3-methylbutanoate + NADP+ <=> 3-Hydroxy-3-methyl-2-oxobutanoic acid + NADPH + H+ (R04440, EC 1.1.1.86). Catalysed by ketol-acid reductoisomerase: KALB_7415.
* Alternative to steps 2-3: (S)-2-Acetolactate => (R)-2,3-Dihydroxy-3-methylbutanoate. (R)-2,3-Dihydroxy-3-methylbutanoate + NADP+ <=> (S)-2-Acetolactate + NADPH + H+ (R04439, EC 1.1.1.86). Catalysed by ketol-acid reductoisomerase: KALB_7415.
Step 4: (R)-2,3-Dihydroxy-3-methylbutanoate => 3-Methyl-2-oxobutanoic acid. (R)-2,3-Dihydroxy-3-methylbutanoate <=> 3-Methyl-2-oxobutanoic acid + H2O (R04441, EC 4.2.1.9). Catalysed by dihydroxy-acid dehydratase: KALB_7419.
Step 5: 3-Methyl-2-oxobutanoic acid => L-Valine. L-Valine + 2-Oxoglutarate <=> 3-Methyl-2-oxobutanoic acid + L-Glutamate (R01214, EC 2.6.1.42). Catalysed by branched-chain amino acid aminotransferase: KALB_6128, KALB_4444, KALB_1950.
Step 6: New starting compound: 2-Oxobutanoate => (S)-2-Aceto-2-hydroxybutanoate. Pyruvate + 2-Oxobutanoate <=> (S)-2-Aceto-2-hydroxybutanoate + CO2 (R08648, EC 2.2.1.6). Catalysed by acetolactate synthase I/II/III large subunit: KALB_7417, KALB_2767; acetolactate synthase I/III small subunit: KALB_7416.
Step 7: (S)-2-Aceto-2-hydroxybutanoate <=> (R)-3-Hydroxy-3-methyl-2-oxopentanoate (R05069, EC 1.1.1.86). Catalysed by ketol-acid reductoisomerase: KALB_7415.
Step 8: (R)-3-Hydroxy-3-methyl-2-oxopentanoate <=> (R)-2,3-Dihydroxy-3-methylpentanoate. (R)-2,3-Dihydroxy-3-methylpentanoate + NADP+ <=> (R)-3-Hydroxy-3-methyl-2-oxopentanoate + NADPH + H+ (R05068, EC 1.1.1.86). Catalysed by ketol-acid reductoisomerase: KALB_7415.
Step 9: (R)-2,3-Dihydroxy-3-methylpentanoate => (S)-3-Methyl-2-oxopentanoic acid. (R)-2,3-Dihydroxy-3-methylpentanoate <=> (S)-3-Methyl-2-oxopentanoic acid + H2O (R05070, EC 4.2.1.9). Catalysed by dihydroxy-acid dehydratase: KALB_7419.
Step 10: (S)-3-Methyl-2-oxopentanoic acid => L-Isoleucine. L-Isoleucine + 2-Oxoglutarate <=> (S)-3-Methyl-2-oxopentanoic acid + L-Glutamate (R02199, EC 2.6.1.42). Catalysed by branched-chain amino acid aminotransferase: KALB_6128, KALB_4444, KALB_1950.

Leucine biosynthesis, 2-oxoisovalerate => 2-oxoisocaproate (module M00432, complete in this genome)
Step 1: 3-Methyl-2-oxobutanoic acid + Acetyl-CoA => alpha-Isopropylmalate. alpha-Isopropylmalate + CoA <=> Acetyl-CoA + 3-Methyl-2-oxobutanoic acid + H2O (R01213, EC 2.3.3.13). Catalysed by 2-isopropylmalate synthase: KALB_7408, KALB_263.
Step 2: alpha-Isopropylmalate <=> (2R,3S)-3-Isopropylmalate. alpha-Isopropylmalate <=> 2-Isopropylmaleate + H2O (R03968, EC 4.2.1.33). Catalysed by 3-isopropylmalate/(R)-2-methylmalate dehydratase large subunit: KALB_7401; 3-isopropylmalate/(R)-2-methylmalate dehydratase small subunit: KALB_7400. Then: (2R,3S)-3-Isopropylmalate <=> 2-Isopropylmaleate + H2O (R04001, EC 4.2.1.33). Catalysed by 3-isopropylmalate/(R)-2-methylmalate dehydratase large subunit: KALB_7401; 3-isopropylmalate/(R)-2-methylmalate dehydratase small subunit: KALB_7400.
Step 3: (2R,3S)-3-Isopropylmalate => 4-Methyl-2-oxopentanoate. (2R,3S)-3-Isopropylmalate + NAD+ <=> (2S)-2-Isopropyl-3-oxosuccinate + NADH + H+ (R04426, EC 1.1.1.85). Catalysed by 3-isopropylmalate dehydrogenase: KALB_7412. Then: 4-Methyl-2-oxopentanoate + CO2 <=> (2S)-2-Isopropyl-3-oxosuccinate (R01652). Non-enzymatic.

Isoleucine biosynthesis, pyruvate => 2-oxobutanoate (module M00535, partly present)
Step 1: Pyruvate => (R)-2-Methylmalate. Reaction R07399. No gene is listed for this step.
Step 2: (R)-2-Methylmalate => 2-Methylmaleate. (R)-2-Methylmalate <=> 2-Methylmaleate + H2O (R03896, EC 4.2.1.35). Catalysed by 3-isopropylmalate/(R)-2-methylmalate dehydratase large subunit: KALB_7401; 3-isopropylmalate/(R)-2-methylmalate dehydratase small subunit: KALB_7400.
Step 3: 2-Methylmaleate => D-erythro-3-Methylmalate. 2-Methylmaleate + H2O <=> D-erythro-3-Methylmalate (R03898, EC 4.2.1.35). Catalysed by 3-isopropylmalate/(R)-2-methylmalate dehydratase large subunit: KALB_7401; 3-isopropylmalate/(R)-2-methylmalate dehydratase small subunit: KALB_7400.
Step 4: D-erythro-3-Methylmalate => 2-Oxobutanoate. 2-Oxobutanoate + CO2 + NADH + H+ <=> D-erythro-3-Methylmalate + NAD+ (R00994, EC 1.1.1.85). Catalysed by 3-isopropylmalate dehydrogenase: KALB_7412.

Further reactions
* L-Threonine => 2-Oxobutanoate. L-Threonine <=> 2-Oxobutanoate + Ammonia (R00996, EC 4.3.1.19). Catalysed by threonine dehydratase: KALB_7242, KALB_7452, KALB_846.
* L-Leucine <=> 4-Methyl-2-oxopentanoate. L-Leucine + 2-Oxoglutarate <=> 4-Methyl-2-oxopentanoate + L-Glutamate (R01090, EC 2.6.1.42). Catalysed by branched-chain amino acid aminotransferase: KALB_6128, KALB_4444, KALB_1950.

Modules complete in this genome
* Valine/isoleucine biosynthesis, pyruvate => valine / 2-oxobutanoate => isoleucine (M00019)
* Isoleucine biosynthesis, threonine => 2-oxobutanoate => isoleucine (M00570)
* Leucine biosynthesis, 2-oxoisovalerate => 2-oxoisocaproate (M00432)
